Organism: Aurantiacibacter luteus. Proteins placed by automatic annotation (unreviewed entries).

Sub-pathway: L-glutamate from L-proline
Step 2 of 2: L-glutamate gamma-semialdehyde dehydrogenase (EC 1.2.1.88); proline dehydrogenase (EC 1.5.5.2). Genes: AAW00_10140 (A0A0G9MUY4)
  L-glutamate 5-semialdehyde + NAD(+) + H2O = L-glutamate + NADH + 2 H(+) [RHEA:30235]
  L-proline + a quinone = (S)-1-pyrroline-5-carboxylate + a quinol + H(+) [RHEA:23784]

Pathway: L-proline degradation into L-glutamate (amino-acid degradation) in Aurantiacibacter luteus.
